Organism: Streptomonospora salina. Proteins placed by automatic annotation (unreviewed entries).

Sub-pathway: cob(II)yrinate a,c-diamide from precorrin-2 (aerobic route)
Step 9 of 10: hydrogenobyrinic acid a,c-diamide synthase (glutamine-hydrolyzing) (EC 6.3.5.9). Genes: cobB (HNR25_004023, A0A841EB76)
  hydrogenobyrinate + 2 L-glutamine + 2 ATP + 2 H2O = hydrogenobyrinate a,c-diamide + 2 L-glutamate + 2 ADP + 2 phosphate + 2 H(+) [RHEA:12544]

Sub-pathway: cob(II)yrinate a,c-diamide from sirohydrochlorin (anaerobic route)
Step 6 of 10: cobalt-precorrin-5B (C(1))-methyltransferase (EC 2.1.1.195). Genes: cbiD (HNR25_004026, A0A841EAW5)
  Co-precorrin-5B + S-adenosyl-L-methionine = Co-precorrin-6A + S-adenosyl-L-homocysteine [RHEA:26285]

Sub-pathway: adenosylcobalamin from cob(II)yrinate a,c-diamide
Step 2 of 7: corrinoid adenosyltransferase (EC 2.5.1.17). Genes: HNR25_001288 (A0A841E180)
  2 cob(II)yrinate a,c diamide + reduced [electron-transfer flavoprotein] + 2 ATP = 2 adenosylcob(III)yrinate a,c-diamide + 2 triphosphate + oxidized [electron-transfer flavoprotein] + 3 H(+) [RHEA:11528]
  2 cob(II)alamin + reduced [electron-transfer flavoprotein] + 2 ATP = 2 adenosylcob(III)alamin + 2 triphosphate + oxidized [electron-transfer flavoprotein] + 3 H(+) [RHEA:28671]
Step 5 of 7: adenosylcobinamide-phosphate guanylyltransferase (EC 2.7.7.62); adenosylcobinamide kinase (EC 2.7.1.156). Genes: HNR25_000614 (A0A841E6V4)
  adenosylcob(III)inamide phosphate + GTP + H(+) = adenosylcob(III)inamide-GDP + diphosphate [RHEA:22712]
  adenosylcob(III)inamide + ATP = adenosylcob(III)inamide phosphate + ADP + H(+) [RHEA:15769]
  adenosylcob(III)inamide + GTP = adenosylcob(III)inamide phosphate + GDP + H(+) [RHEA:15765]
Step 7 of 7: adenosylcobinamide-GDP ribazoletransferase (EC 2.7.8.26). Genes: cobS (HNR25_000615, A0A841E325)
  alpha-ribazole 5'-phosphate + adenosylcob(III)inamide-GDP = adenosylcob(III)alamin 5'-phosphate + GMP + H(+) [RHEA:23560]
  alpha-ribazole + adenosylcob(III)inamide-GDP = adenosylcob(III)alamin + GMP + H(+) [RHEA:16049]

Not placed at a step:
Other members. Genes: HNR25_004028 (A0A841E8H3), cbiM (HNR25_004033, A0A841EB83), cobQ (HNR25_003945, A0A841ECR5), HNR25_004025 (A0A841ED02), HNR25_004035 (A0A841ED12), cobD (HNR25_003944, A0A841EGP0), HNR25_004024 (A0A841EGX1), HNR25_004029 (A0A841EHH1), cbiN (HNR25_004032, A0A841ELJ8)

Pathway: adenosylcobalamin biosynthesis (cofactor biosynthesis) in Streptomonospora salina.
